One subsystem of EMBL GEMs Schleiferia thermophila str Yellowstone, a genome-scale metabolic model of Schleiferia thermophila str Yellowstone: 20 reactions and 24 genes.
The model file names no subsystems; reactions are grouped by the subsystem or pathway that their identifiers have in BiGG, VMH, KEGG or MetaCyc, so a group may be only a fragment of its pathway.

reaction | equation | compartment | EC | gene rule | PMID
Enolase | D-Glycerate 2-phosphate ⇌ H2O + Phosphoenolpyruvate | cytosol | 4.2.1.11 | WP_037358413.1 | -
Pyruvate kinase | ADP + H+ + Phosphoenolpyruvate → ATP + Pyruvate | cytosol | 2.7.1.40 | WP_037357650.1 or WP_037360981.1 or WP_051889379.1 | -
Pyruvate dehydrogenase | CoA + NAD+ + Pyruvate → Acetyl-CoA + CO2 + NADH | cytosol | 2.3.1.12 | WP_037355908.1 and WP_037355910.1 and WP_037356811.1 and WP_037357813.1 | -
Glucose 6 phosphate isomerase | Beta D glucose 6 phosphate ⇌ D-Fructose 6-phosphate | cytosol | 5.3.1.9 | - | -
Phosphofructokinase | ATP + D-Fructose 6-phosphate → ADP + D-Fructose 1,6-bisphosphate + H+ | cytosol | 2.7.1.11 | WP_037359411.1 or WP_037359937.1 | -
Fructose-bisphosphate aldolase | D-Fructose 1,6-bisphosphate ⇌ Dihydroxyacetone phosphate + Glyceraldehyde 3-phosphate | cytosol | 4.1.2.13 | WP_037355997.1 | -
Triose-phosphate isomerase | Dihydroxyacetone phosphate ⇌ Glyceraldehyde 3-phosphate | cytosol | 5.3.1.1 | WP_037358843.1 or WP_037360358.1 | -
Glyceraldehyde-3-phosphate dehydrogenase | Glyceraldehyde 3-phosphate + NAD+ + Phosphate ⇌ 3-Phospho-D-glyceroyl phosphate + H+ + NADH | cytosol | 1.2.1.59 | WP_037359414.1 or WP_037361018.1 | -
Phosphoglycerate kinase | 3-Phospho-D-glycerate + ATP ⇌ 3-Phospho-D-glyceroyl phosphate + ADP | cytosol | 2.7.2.3 | WP_037360358.1 | -
Fructose-bisphosphatase | D-Fructose 1,6-bisphosphate + H2O → D-Fructose 6-phosphate + Phosphate | cytosol | 3.1.3.11 | WP_037358364.1 | -
Glucose-6-phosphate isomerase | D-Glucose 6-phosphate ⇌ D-Fructose 6-phosphate | cytosol | 5.3.1.9 | WP_037357386.1 | -
Glycine-cleavage complex | NAD+ + Dihydrolipolprotein → H+ + NADH + Lipoylprotein | cytosol | 1.8.1.4 | WP_037357813.1 | -
Hexokinase (D-glucose:ATP) | ATP + D-Glucose → ADP + D-Glucose 6-phosphate + H+ | cytosol | 2.7.1.2 | - | -
PEPCK re | GTP + Oxaloacetate → CO2 + GDP + Phosphoenolpyruvate | cytosol | 4.1.1.32 | WP_037359588.1 | -
Phosphoglycerate mutase | D-Glycerate 2-phosphate ⇌ 3-Phospho-D-glycerate | cytosol | 5.4.2.12 | WP_037357749.1 or WP_037358950.1 | -
1,4-alpha-glucan branching enzyme (glycogen -> bglycogen) | Glycogen → Branching glycogen | cytosol | 2.4.1.18 | WP_037360515.1 | -
Glycogen debranching enzyme (bglycogen -> glycogen) | Branching glycogen → Glycogen | cytosol | 2.4.1.18 | - | -
Glycogen phosphorylase | Glycogen + Phosphate → D-Glucose 1-phosphate | cytosol | - | WP_037360515.1 or WP_084180130.1 | -
Glucose-1-phosphate adenylyltransferase | ATP + D-Glucose 1-phosphate + H+ → ADPglucose + Diphosphate | cytosol | 2.7.7.27 | - | -
Glycogen synthase (ADPGlc) | ADPglucose → ADP + Glycogen + H+ | cytosol | 2.4.1.21 | WP_037355887.1 or WP_037357339.1 | -

Genes: WP_037358413.1, WP_037355997.1, WP_037358364.1, WP_037359414.1, WP_037361018.1, WP_037357813.1, WP_037360515.1, WP_084180130.1, WP_037355887.1, WP_037357339.1, WP_037355908.1, WP_037355910.1, WP_037356811.1, WP_037359588.1, WP_037359411.1, WP_037359937.1, WP_037357386.1, WP_037360358.1, WP_037357749.1, WP_037358950.1, WP_037357650.1, WP_037360981.1, WP_051889379.1, WP_037358843.1

Subsystem: Glycolysis / Gluconeogenesis